L-serine biosynthesis in Roseibium suaedae

Class: Amino-acid biosynthesis. Proteins placed by automatic annotation (unreviewed entries).

Sub-pathway: L-serine from 3-phospho-D-glycerate
Step 1 of 3: phosphoglycerate dehydrogenase (EC 1.1.1.95); 2-oxoglutarate reductase (EC 1.1.1.399). Genes: SAMN05444272_2020 (A0A1M7GV48), SAMN05444272_2576 (A0A1M7IN12)
  (2R)-3-phosphoglycerate + NAD(+) = 3-phosphooxypyruvate + NADH + H(+) [RHEA:12641]
  (R)-2-hydroxyglutarate + NAD(+) = 2-oxoglutarate + NADH + H(+) [RHEA:49612]
Step 2 of 3: phosphoserine transaminase (EC 2.6.1.52). Genes: SAMN05444272_2578 (A0A1M7IM13)
  O-phospho-L-serine + 2-oxoglutarate = 3-phosphooxypyruvate + L-glutamate [RHEA:14329]
Step 3 of 3: phosphoserine phosphatase (EC 3.1.3.3). Genes: SAMN05444272_2045 (A0A1M7GWQ5)
  O-phospho-L-serine + H2O = L-serine + phosphate [RHEA:21208]
  O-phospho-D-serine + H2O = D-serine + phosphate [RHEA:24873]
